L-cysteine biosynthesis in Roseburia faecis

Class: Amino-acid biosynthesis. Proteins placed by automatic annotation (unreviewed entries).

Sub-pathway: L-cysteine from L-serine
Step 2 of 2: cysteine synthase (EC 2.5.1.47). Genes: M72_21061 (A0A0M6WE05)
  O-acetyl-L-serine + hydrogen sulfide = L-cysteine + acetate [RHEA:14829]
